Pathway: Novobiocin biosynthesis - Nocardia otitidiscaviarum
KEGG pathway nod00401
Organism: Nocardia otitidiscaviarum (Prokaryotes > Bacteria > Actinomycetota > Nocardia)
Genes are placed on KEGG's reference pathway by orthology. The organism may not use every step.
Class: Metabolism > Biosynthesis of other secondary metabolites

[Reactions]
L-Tyrosine <=> 3-(4-Hydroxyphenyl)pyruvate. L-Tyrosine + 2-Oxoglutarate <=> 3-(4-Hydroxyphenyl)pyruvate + L-Glutamate (R00734, EC 2.6.1.9). Catalysed by histidinol-phosphate aminotransferase: FOH10_06945, FOH10_32580, FOH10_08845, hisC (FOH10_30485).
Prephenate => 3-(4-Hydroxyphenyl)pyruvate. Prephenate + NAD+ <=> 3-(4-Hydroxyphenyl)pyruvate + CO2 + NADH + H+ (R01728, EC 1.3.1.12). Catalysed by prephenate dehydrogenase: FOH10_30455.
